Vitamin B6 metabolism - Henningerozyma blattae
KEGG pathway tbl00750
Organism: Henningerozyma blattae (Eukaryotes > Fungi > Ascomycetes > Saccharomycetes)
Genes are placed on KEGG's reference pathway by orthology. The organism may not use every step.
Class: Metabolism > Metabolism of cofactors and vitamins

Reactions
- 2-Oxo-3-hydroxy-4-phosphobutanoate <=> O-Phospho-4-hydroxy-L-threonine. O-Phospho-4-hydroxy-L-threonine + 2-Oxoglutarate <=> 2-Oxo-3-hydroxy-4-phosphobutanoate + L-Glutamate (R05085, EC 2.6.1.52). Catalysed by phosphoserine aminotransferase: TBLA0A09770 (TBLA_0A09770).
- Pyridoxine phosphate => Pyridoxal phosphate. Pyridoxine phosphate + Oxygen <=> Hydrogen peroxide + Pyridoxal phosphate (R00278, EC 1.4.3.5). Catalysed by pyridoxamine 5'-phosphate oxidase: TBLA0G02950 (TBLA_0G02950).
- O-Phospho-4-hydroxy-L-threonine => 4-Hydroxy-L-threonine. O-Phospho-4-hydroxy-L-threonine + H2O <=> 4-Hydroxy-L-threonine + Orthophosphate (R05086, EC 4.2.3.1). Catalysed by threonine synthase: TBLA0F04050 (TBLA_0F04050).
- Pyridoxine <=> Pyridoxal. Pyridoxine + NADP+ <=> Pyridoxal + NADPH + H+ (R01708, EC 1.1.1.65). Catalysed by pyridoxine 4-dehydrogenase: TBLA0B08920 (TBLA_0B08920), TBLA0C05400 (TBLA_0C05400).
- Pyridoxal => Pyridoxal phosphate. ATP + Pyridoxal <=> ADP + Pyridoxal phosphate (R00174, EC 2.7.1.35). Catalysed by pyridoxine kinase: TBLA0I02370 (TBLA_0I02370), TBLA0C01690 (TBLA_0C01690).
- Pyridoxine <=> Pyridoxal. Pyridoxine + Oxygen <=> Pyridoxal + Hydrogen peroxide (R01711, EC 1.4.3.5). Catalysed by pyridoxamine 5'-phosphate oxidase: TBLA0G02950.
- Pyridoxine => Pyridoxine phosphate. ATP + Pyridoxine <=> ADP + Pyridoxine phosphate (R01909, EC 2.7.1.35). Catalysed by pyridoxine kinase: TBLA0I02370, TBLA0C01690.
- Pyridoxamine phosphate => Pyridoxal phosphate. Pyridoxamine phosphate + H2O + Oxygen <=> Pyridoxal phosphate + Ammonia + Hydrogen peroxide (R00277, EC 1.4.3.5). Catalysed by pyridoxamine 5'-phosphate oxidase: TBLA0G02950.
- Pyridoxamine <=> Pyridoxal. Pyridoxamine + H2O + Oxygen <=> Pyridoxal + Ammonia + Hydrogen peroxide (R01710, EC 1.4.3.5). Catalysed by pyridoxamine 5'-phosphate oxidase: TBLA0G02950.
- Pyridoxamine => Pyridoxamine phosphate. ATP + Pyridoxamine <=> ADP + Pyridoxamine phosphate (R02493, EC 2.7.1.35). Catalysed by pyridoxine kinase: TBLA0I02370, TBLA0C01690.
